Oxidative phosphorylation in Telmatospirillum siberiense

Class: Energy metabolism. Proteins placed by automatic annotation (unreviewed entries).

Member: cytochrome-c oxidase (EC 7.1.1.9). Genes: ctaD (CWS72_19525, A0A2N3PR25), ccoN (CWS72_03650, A0A2N3Q0P5)
  4 Fe(II)-[cytochrome c] + O2 + 8 H(+)(in) = 4 Fe(III)-[cytochrome c] + 2 H2O + 4 H(+)(out) [RHEA:11436]
Other members. Genes: ccoP (CWS72_03665, A0A2N3Q0P6)
